Organism: Lacunisphaera limnophila. Proteins placed by automatic annotation (unreviewed entries).

Other members. Genes: Verru16b_00428 (A0A1D8AR66)

Pathway: UDP-alpha-D-xylose biosynthesis (nucleotide-sugar biosynthesis) in Lacunisphaera limnophila.
